# Arginine and proline metabolism - Rhizobium sullae
KEGG pathway rsul00330
Organism: Rhizobium sullae (Prokaryotes > Bacteria > Alphaproteobacteria > Rhizobium)
Genes are placed on KEGG's reference pathway by orthology. The organism may not use every step.
Class: Metabolism > Amino acid metabolism

Proline biosynthesis, glutamate => proline (module M00015, complete in this genome):
Step 1: L-Glutamate => L-Glutamyl 5-phosphate. ATP + L-Glutamate <=> ADP + L-Glutamyl 5-phosphate (R00239, EC 2.7.2.11). Catalysed by glutamate 5-kinase: proB (N2599_17660).
Step 2: L-Glutamyl 5-phosphate => L-Glutamate 5-semialdehyde. L-Glutamate 5-semialdehyde + Orthophosphate + NADP+ <=> L-Glutamyl 5-phosphate + NADPH + H+ (R03313, EC 1.2.1.41). Catalysed by glutamate-5-semialdehyde dehydrogenase: N2599_17665.
Step 3: L-Glutamate 5-semialdehyde <=> (S)-1-Pyrroline-5-carboxylate. L-Glutamate 5-semialdehyde <=> (S)-1-Pyrroline-5-carboxylate + H2O (R03314). Non-enzymatic.
Step 4: (S)-1-Pyrroline-5-carboxylate <=> L-Proline. L-Proline + NADP+ <=> (S)-1-Pyrroline-5-carboxylate + NADPH + H+ (R01251, EC 1.5.1.2). Catalysed by pyrroline-5-carboxylate reductase: proC (N2599_11225).

Polyamine biosynthesis, arginine => ornithine => putrescine (module M00134, complete in this genome):
Step 1: L-Arginine => L-Ornithine. L-Arginine + H2O <=> L-Ornithine + Urea (R00551, EC 3.5.3.1). Catalysed by arginase: rocF (N2599_16440).
Step 2: L-Ornithine => Putrescine. L-Ornithine <=> Putrescine + CO2 (R00670, EC 4.1.1.17). Catalysed by ornithine decarboxylase: odc2 (N2599_15190).

Proline degradation, proline => glutamate (module M00970, complete in this genome):
Step 1: L-Proline => (S)-1-Pyrroline-5-carboxylate. L-Proline + Quinone <=> (S)-1-Pyrroline-5-carboxylate + Hydroquinone (R01253, EC 1.5.5.2). Catalysed by RHH-type transcriptional regulator, proline utilization regulon repressor / proline dehydrogenase / delta 1-pyrroline-5-carboxylate dehydrogenase: putA (N2599_11840).
Step 2: (S)-1-Pyrroline-5-carboxylate <=> L-Glutamate 5-semialdehyde. L-Glutamate 5-semialdehyde <=> (S)-1-Pyrroline-5-carboxylate + H2O (R03314). Non-enzymatic.
Step 3: L-Glutamate 5-semialdehyde => L-Glutamate. L-Glutamate 5-semialdehyde + NADP+ + H2O <=> L-Glutamate + NADPH + H+ (R13148, EC 1.2.1.88). Catalysed by RHH-type transcriptional regulator, proline utilization regulon repressor / proline dehydrogenase / delta 1-pyrroline-5-carboxylate dehydrogenase: putA.

Proline metabolism (module M00972, partly present):
Step 1: L-Ornithine <=> L-Glutamate 5-semialdehyde. L-Ornithine + 2-Oxoglutarate <=> L-Glutamate 5-semialdehyde + L-Glutamate (R00667, EC 2.6.1.13). Catalysed by ornithine--oxo-acid transaminase: rocD (N2599_16445).
Step 2: L-Glutamate 5-semialdehyde <=> (S)-1-Pyrroline-5-carboxylate. L-Glutamate 5-semialdehyde <=> (S)-1-Pyrroline-5-carboxylate + H2O (R03314). Non-enzymatic.
Step 3: (S)-1-Pyrroline-5-carboxylate <=> L-Proline. L-Proline + NAD+ <=> (S)-1-Pyrroline-5-carboxylate + NADH + H+ (R01248, EC 1.5.1.2). Catalysed by pyrroline-5-carboxylate reductase: proC. Alternatively: Reaction R01251 (proC), as in step 4 of module M00015.
Step 4: L-Proline => (S)-1-Pyrroline-5-carboxylate. Reaction R01253 (putA), as in step 1 of module M00970.

GABA biosynthesis, prokaryotes, putrescine => GABA (module M00136, partly present):
Step 1: Putrescine => gamma-L-Glutamylputrescine. Reaction R07414. No gene is listed for this step.
Step 2: gamma-L-Glutamylputrescine => gamma-Glutamyl-gamma-aminobutyraldehyde. gamma-L-Glutamylputrescine + H2O + Oxygen <=> gamma-Glutamyl-gamma-aminobutyraldehyde + Ammonia + Hydrogen peroxide (R07415, EC 1.4.3.-). Catalysed by gamma-glutamylputrescine oxidase: N2599_01580.
Step 3: gamma-Glutamyl-gamma-aminobutyraldehyde => 4-(L-gamma-Glutamylamino)butanoate. gamma-Glutamyl-gamma-aminobutyraldehyde + NAD+ + H2O <=> 4-(L-gamma-Glutamylamino)butanoate + NADH + H+ (R07417, EC 1.2.1.99). Catalysed by 4-(gamma-glutamylamino)butanal dehydrogenase: N2599_31475, N2599_35515. Alternatively: gamma-Glutamyl-gamma-aminobutyraldehyde + NADP+ + H2O <=> 4-(L-gamma-Glutamylamino)butanoate + NADPH + H+ (R07418, EC 1.2.1.99). Catalysed by 4-(gamma-glutamylamino)butanal dehydrogenase: N2599_31475, N2599_35515.
Step 4: 4-(L-gamma-Glutamylamino)butanoate => 4-Aminobutanoate. Reaction R07419. No gene is listed for this step.

GABA biosynthesis, eukaryotes, putrescine => GABA (module M00135, partly present):
Step 1: Putrescine => N-Acetylputrescine. Reaction R01156. No gene is listed for this step.
Step 2: N-Acetylputrescine => N4-Acetylaminobutanal. N-Acetylputrescine + H2O + Oxygen <=> N4-Acetylaminobutanal + Ammonia + Hydrogen peroxide (R04025, EC 1.4.3.4). Catalysed by monoamine oxidase: N2599_14680.
Step 3: N4-Acetylaminobutanal => 4-Acetamidobutanoate. N4-Acetylaminobutanal + NAD+ + H2O <=> 4-Acetamidobutanoate + NADH + H+ (R05050, EC 1.2.1.3). Catalysed by aldehyde dehydrogenase (NAD+): N2599_27785.
Step 4: 4-Acetamidobutanoate => 4-Aminobutanoate. Reaction R01987. No gene is listed for this step.

Further reactions:
  Agmatine => Putrescine. Agmatine + H2O <=> Putrescine + Urea (R01157, EC 3.5.3.11). Catalysed by agmatinase: speB (N2599_10780), N2599_32945.
  4-Guanidinobutanamide => 4-Guanidinobutanoate. 4-Guanidinobutanamide + H2O <=> 4-Guanidinobutanoate + Ammonia (R03180, EC 3.5.1.4). Catalysed by amidase: N2599_18670.
  4-Aminobutyraldehyde => 4-Aminobutanoate. 4-Aminobutyraldehyde + NADP+ + H2O <=> 4-Aminobutanoate + NADPH + H+ (R01986, EC 1.2.1.3). Catalysed by aldehyde dehydrogenase (NAD+): N2599_27785.
  4-Aminobutyraldehyde => 4-Aminobutanoate. 4-Aminobutyraldehyde + NAD+ + H2O <=> 4-Aminobutanoate + NADH + H+ (R02549, EC 1.2.1.19, 1.2.1.3). Catalysed by aldehyde dehydrogenase (NAD+): N2599_27785; aminobutyraldehyde dehydrogenase: N2599_15395.
  Putrescine => 4-Aminobutyraldehyde. Putrescine + Pyruvate <=> 4-Aminobutyraldehyde + L-Alanine (R08714, EC 2.6.1.113). Catalysed by putrescine---pyruvate transaminase: N2599_03995.
  Creatinine <=> Creatine. Creatinine + H2O <=> Creatine (R01884, EC 3.5.2.10). Catalysed by creatinine amidohydrolase: N2599_08535, N2599_15145, N2599_22340.
  Creatinine => N-Methylhydantoin. Creatinine + H2O <=> N-Methylhydantoin + Ammonia (R02922, EC 3.5.4.21). Catalysed by cytosine/creatinine deaminase: N2599_08510, N2599_15875, N2599_32435.
  L-Glutamate 5-semialdehyde => L-Glutamate. L-Glutamate 5-semialdehyde + NAD+ + H2O <=> L-Glutamate + NADH + H+ (R00245, EC 1.2.1.88). Catalysed by RHH-type transcriptional regulator, proline utilization regulon repressor / proline dehydrogenase / delta 1-pyrroline-5-carboxylate dehydrogenase: putA.
  (S)-1-Pyrroline-5-carboxylate => L-Glutamate. (S)-1-Pyrroline-5-carboxylate + NAD+ + 2 H2O <=> L-Glutamate + NADH + H+ (R00707, EC 1.2.1.88). Catalysed by RHH-type transcriptional regulator, proline utilization regulon repressor / proline dehydrogenase / delta 1-pyrroline-5-carboxylate dehydrogenase: putA.
  L-1-Pyrroline-3-hydroxy-5-carboxylate => Hydroxyproline. Hydroxyproline + NAD+ <=> L-1-Pyrroline-3-hydroxy-5-carboxylate + NADH + H+ (R03291, EC 1.5.1.2). Catalysed by pyrroline-5-carboxylate reductase: proC.
  L-1-Pyrroline-3-hydroxy-5-carboxylate => Hydroxyproline. Hydroxyproline + NADP+ <=> L-1-Pyrroline-3-hydroxy-5-carboxylate + NADPH + H+ (R03293, EC 1.5.1.2). Catalysed by pyrroline-5-carboxylate reductase: proC.
  L-4-Hydroxyglutamate semialdehyde => L-erythro-4-Hydroxyglutamate. L-erythro-4-Hydroxyglutamate + NADH + H+ <=> L-4-Hydroxyglutamate semialdehyde + NAD+ + H2O (R05051, EC 1.2.1.88). Catalysed by RHH-type transcriptional regulator, proline utilization regulon repressor / proline dehydrogenase / delta 1-pyrroline-5-carboxylate dehydrogenase: putA.
  L-erythro-4-Hydroxyglutamate => (4R)-4-Hydroxy-2-oxoglutarate. L-erythro-4-Hydroxyglutamate + 2-Oxoglutarate <=> (4R)-4-Hydroxy-2-oxoglutarate + L-Glutamate (R05052, EC 2.6.1.1). Catalysed by aspartate aminotransferase: N2599_11145, N2599_32715, N2599_36790.
  L-erythro-4-Hydroxyglutamate => (4R)-4-Hydroxy-2-oxoglutarate. D-Aspartate + (4R)-4-Hydroxy-2-oxoglutarate <=> Oxaloacetate + L-erythro-4-Hydroxyglutamate (R05053, EC 2.6.1.21). Catalysed by D-alanine transaminase: N2599_08970, N2599_32380.
  L-1-Pyrroline-3-hydroxy-5-carboxylate => L-erythro-4-Hydroxyglutamate. L-1-Pyrroline-3-hydroxy-5-carboxylate + NAD+ + 2 H2O <=> L-erythro-4-Hydroxyglutamate + NADH + H+ (R04444, EC 1.2.1.88). Catalysed by RHH-type transcriptional regulator, proline utilization regulon repressor / proline dehydrogenase / delta 1-pyrroline-5-carboxylate dehydrogenase: putA.
  L-1-Pyrroline-3-hydroxy-5-carboxylate => L-erythro-4-Hydroxyglutamate. L-1-Pyrroline-3-hydroxy-5-carboxylate + NADP+ + 2 H2O <=> L-erythro-4-Hydroxyglutamate + NADPH + H+ (R04445, EC 1.2.1.88). Catalysed by RHH-type transcriptional regulator, proline utilization regulon repressor / proline dehydrogenase / delta 1-pyrroline-5-carboxylate dehydrogenase: putA.
  Peptide => L-Proline. Peptide + H2O <=> L-Proline + Peptide (R00135, EC 3.4.11.5). Catalysed by proline iminopeptidase: pip (N2599_04385), pip (N2599_08175), N2599_15635.

Modules complete in this genome:
  Polyamine biosynthesis, arginine => ornithine => putrescine (M00134)
  Proline biosynthesis, glutamate => proline (M00015)
  Proline degradation, proline => glutamate (M00970)
